XMP biosynthesis via de novo pathway in Certhia familiaris

Class: Purine metabolism. Proteins placed by automatic annotation (unreviewed entries).

Sub-pathway: XMP from IMP
Step 1 of 1: IMP dehydrogenase (EC 1.1.1.205). Genes: Impdh2 (CERFAM_R04242, A0A851RR59)
  IMP + NAD(+) + H2O = XMP + NADH + H(+) [RHEA:11708]
